Organism: Aphelocoma coerulescens. Proteins placed by automatic annotation (unreviewed entries).

Sub-pathway: (S)-lactate from pyruvate
Step 1 of 1: L-lactate dehydrogenase (EC 1.1.1.27). Genes: Ldhb (APHCOE_R09417, A0A7K7BZ80), Ldha (APHCOE_R03983, A0A7K7C500)
  (S)-lactate + NAD(+) = pyruvate + NADH + H(+) [RHEA:23444]

Pathway: pyruvate fermentation to lactate (fermentation) in Aphelocoma coerulescens.
